Tetrahydrofolate interconversion in Sediminibacterium ginsengisoli

Class: One-carbon metabolism. Proteins placed by automatic annotation (unreviewed entries).

Member: glycine hydroxymethyltransferase (EC 2.1.2.1). Genes: glyA (SAMN04488132_101504, A0A1T4K773)
  (6R)-5,10-methylene-5,6,7,8-tetrahydrofolate + glycine + H2O = (6S)-5,6,7,8-tetrahydrofolate + L-serine [RHEA:15481]
Member: methylenetetrahydrofolate reductase (NADH) (EC 1.5.1.54); methylenetetrahydrofolate reductase [NAD(P)H] (EC 1.5.1.20). Genes: SAMN04488132_103399 (A0A1T4MI37)
  (6S)-5-methyl-5,6,7,8-tetrahydrofolate + NAD(+) = (6R)-5,10-methylene-5,6,7,8-tetrahydrofolate + NADH + H(+) [RHEA:19821]
Member: methenyltetrahydrofolate cyclohydrolase (EC 3.5.4.9); methylenetetrahydrofolate dehydrogenase (NADP(+)) (EC 1.5.1.5). Genes: folD (SAMN04488132_101517, A0A1T4K7T2)
  (6R)-5,10-methenyltetrahydrofolate + H2O = (6R)-10-formyltetrahydrofolate + H(+) [RHEA:23700]
  (6R)-5,10-methylene-5,6,7,8-tetrahydrofolate + NADP(+) = (6R)-5,10-methenyltetrahydrofolate + NADPH [RHEA:22812]
